AGORA2 Lactobacillus dextrinicus DSM 20335: Squalene and cholesterol synthesis
Organism: Lactobacillus dextrinicus DSM 20335
5 reactions and 5 genes.
Reactions are grouped by the subsystem they have in other AGORA2 strains.

reaction | equation | compartment | EC | gene rule | PMID
Hydroxymethylglutaryl CoA synthase | Coenzyme A + proton + Hydroxymethylglutaryl-CoA <=> Acetoacetyl-CoA + Acetyl-CoA + Water | cytoplasm | 2.3.3.10 | FC84_RS07015 | -
Mevalonate Kinase (ATP) Cytosol | ATP + (R)-mevalonate => (R)-5-phosphonatomevalonate(3-) + ADP + proton | cytoplasm | - | FC84_RS02955 | -
Phosphomevalonate Kinase, Cytosol | (R)-5-phosphonatomevalonate(3-) + ATP => (R)-5-Diphosphomevalonate + ADP | cytoplasm | - | FC84_RS02965 | -
Diphosphomevalonate Decarboxylase, Cytosol | (R)-5-Diphosphomevalonate + ATP => ADP + Carbon dioxide + Isopentenyl diphosphate + hydrogenphosphate | cytoplasm | - | FC84_RS02960 | -
Isopentenyl-Diphosphate D-Isomerase | Isopentenyl diphosphate <=> Dimethylallyl diphosphate | cytoplasm | 5.3.3.2 | FC84_RS02970 | -